Butanoate metabolism in Ureibacillus thermosphaericus

Class: Lipid metabolism. Proteins placed by automatic annotation (unreviewed entries).

Other members. Genes: HNR36_002413 (A0A840PXG5)
